Glycine, serine, alanine, and threonine metabolism in Bittarella massiliensis GD6
Subsystem of AGORA2 Bittarella massiliensis GD6, a genome-scale metabolic model of Bittarella massiliensis GD6, version 2.01. It holds 13 reactions and 17 genes.

1. aspartate kinase, irreversible
   L-aspartate + ATP → 4-Phospho-L-aspartate + ADP  (cytosol)
   Genes: BN3266_RS08735

2. aspartate-semialdehyde dehydrogenase, EC 1.2.1.11
   L-Aspartate 4-semialdehyde + NADP+ + phosphate ⇌ 4-Phospho-L-aspartate + H+ + NADPH  (cytosol)
   Genes: BN3266_RS10545

3. Choline sulfate sulfohydrolase, EC 3.1.6.6
   Choline sulfate + H2O → Choline + H+ + sulfate  (cytosol)
   Genes: BN3266_RS02400 or BN3266_RS02380

4. Glycine Hydroxymethyltransferase, Reversible, EC 2.1.2.1
   L-serine + 5,6,7,8-Tetrahydrofolate ⇌ Glycine + H2O + 5,10-Methylenetetrahydrofolate  (cytosol)
   Genes: BN3266_RS12670

5. Threonine Aldolase, EC 4.1.2.5
   L-threonine ⇌ Acetaldehyde + Glycine  (cytosol)
   Genes: BN3266_RS04065

6. glycerate dehydrogenase, EC 1.1.1.29
   H+ + 3-hydroxypyruvate + NADH ⇌ D-glycerate + NAD+  (cytosol)
   Genes: BN3266_RS02980

7. Glycerate dehydrogenase (NADP), EC 1.1.1.79, 1.1.1.81
   H+ + 3-hydroxypyruvate + NADPH ⇌ D-glycerate + NADP+  (cytosol)
   Genes: BN3266_RS02980

8. homoserine dehydrogenase (NADH), EC 1.1.1.3
   L-homoserine + NAD+ ⇌ L-Aspartate 4-semialdehyde + H+ + NADH  (cytosol)
   Genes: BN3266_RS08725

9. homoserine dehydrogenase (NADPH), EC 1.1.1.3
   L-homoserine + NADP+ ⇌ L-Aspartate 4-semialdehyde + H+ + NADPH  (cytosol)
   Genes: BN3266_RS08725

10. homoserine kinase, EC 2.7.1.39
   ATP + L-homoserine → ADP + H+ + O-phosphonato-L-homoserine(2-)  (cytosol)
   Genes: BN3266_RS08730

11. Threonine Synthase, EC 4.2.3.1
   H2O + O-phosphonato-L-homoserine(2-) → phosphate + L-threonine  (cytosol)
   Genes: BN3266_RS10745

12. 3-Phospho-D-glycerateNAD+ 2-oxidoreductase, EC 1.1.1.95
   3-Phospho-D-glycerate + NAD+ ⇌ 3-phosphonatooxypyruvate(3-) + H+ + NADH  (cytosol)
   Genes: BN3266_RS00695 or BN3266_RS09490 or BN3266_RS02115 or BN3266_RS01215 or BN3266_RS01230 or BN3266_RS03390

13. Phosphoserine Transaminase, EC 2.6.1.52
   3-phosphonatooxypyruvate(3-) + L-glutamate → 2-Oxoglutarate + O-Phospho-L-serine  (cytosol)
   Genes: BN3266_RS01210

Genes: BN3266_RS10545, BN3266_RS08735, BN3266_RS02400, BN3266_RS02380, BN3266_RS12670, BN3266_RS02980, BN3266_RS08725, BN3266_RS08730, BN3266_RS00695, BN3266_RS09490, BN3266_RS02115, BN3266_RS01215, BN3266_RS01230, BN3266_RS03390, BN3266_RS01210, BN3266_RS04065, BN3266_RS10745